DNA damage response > homologous recombination repair (HR) > BRCC DNA-damage response complex > component BRCC45
Utricularia gibba, MapMan bin assignment (PLAZA 5.0)

Identifier: 14.3.2.3
Parent bin: DNA damage response > homologous recombination repair (HR) > BRCC DNA-damage response complex

Genes assigned to this bin (1):
- unitig_32.g11136
